Gluconeogenesis in Mesobacillus persicus

Class: Carbohydrate biosynthesis. Proteins placed by automatic annotation (unreviewed entries).

Member: fructose-bisphosphatase (EC 3.1.3.11). Genes: fbp (SAMN05192533_105225, A0A1H8B0G7)
  beta-D-fructose 1,6-bisphosphate + H2O = beta-D-fructose 6-phosphate + phosphate [RHEA:11064]
Member: glucose-6-phosphate isomerase (EC 5.3.1.9). Genes: pgi (SAMN05192533_10451, A0A1H7ZQT2)
  alpha-D-glucose 6-phosphate = beta-D-fructose 6-phosphate [RHEA:11816]
Member: triose-phosphate isomerase (EC 5.3.1.1). Genes: tpiA (SAMN05192533_104166, A0A1H8A1D2)
  D-glyceraldehyde 3-phosphate = dihydroxyacetone phosphate [RHEA:18585]
Member: phosphoenolpyruvate carboxykinase (ATP) (EC 4.1.1.49). Genes: pckA (SAMN05192533_102496, A0A1H7Y2Y1)
  oxaloacetate + ATP = phosphoenolpyruvate + ADP + CO2 [RHEA:18617]
Member: L-serine ammonia-lyase (EC 4.3.1.17). Genes: SAMN05192533_107161 (A0A1H8CM65)
  L-serine = pyruvate + NH4(+) [RHEA:19169]
